Pyridoxal phosphate biosynthesis in Peterkaempfera bronchialis DSM 106435

Genome GCF_003258605.2 (Actinomycetota); 5 of 8 orthologous groups present.

- PdxB, 4-phosphoerythronate dehydrogenase (COG1052; EC 1.1.1.290): C7M71_RS09190 (WP_111491068.1, 321 aa), C7M71_RS15090 (WP_162824257.1, 304 aa), C7M71_RS18200 (WP_111492097.1, 338 aa), C7M71_RS24045 (WP_111490928.1, 323 aa)
  4-phospho-D-erythronate + NAD(+) = (R)-3-hydroxy-2-oxo-4-phosphooxybutanoate + NADH + H(+)
- dxs, Deoxyxylulose-5-phosphate synthase (COG1154; EC 2.2.1.7): C7M71_RS04120 (WP_111494308.1, 678 aa), C7M71_RS23220 (WP_111490060.1, 646 aa)
  D-glyceraldehyde 3-phosphate + pyruvate + H(+) = 1-deoxy-D-xylulose 5-phosphate + CO2
- pdxH, Pyridoxine/pyridoxamine 5'-phosphate oxidase (COG0259; EC 1.4.3.5): C7M71_RS03035 (WP_229758498.1, 234 aa), C7M71_RS10715 (WP_111489577.1, 85 aa), C7M71_RS12525 (WP_111492411.1, 210 aa)
  (1) pyridoxamine 5'-phosphate + O2 + H2O = pyridoxal 5'-phosphate + H2O2 + NH4(+). (2) pyridoxine 5'-phosphate + O2 = pyridoxal 5'-phosphate + H2O2
- SNZ1, Pyridoxal 5'-phosphate synthase subunit PdxS (COG0214; EC 4.3.3.6): C7M71_RS28265 (WP_111492025.1, 309 aa)
  aldehydo-D-ribose 5-phosphate + D-glyceraldehyde 3-phosphate + L-glutamine = pyridoxal 5'-phosphate + L-glutamate + phosphate + 3 H2O + H(+)
- SNZ2, Pyridoxal 5'-phosphate synthase subunit PdxT (glutamine amidotransferase) (COG0311; EC 4.3.3.6): C7M71_RS28270 (WP_111492024.1, 209 aa)
  aldehydo-D-ribose 5-phosphate + D-glyceraldehyde 3-phosphate + L-glutamine = pyridoxal 5'-phosphate + L-glutamate + phosphate + 3 H2O + H(+)
Not found in this genome: pdxA (COG1995), pdxJ (COG0854), pdxK (COG2240)
